Organism: Hyphomicrobium sulfonivorans. Proteins placed by automatic annotation (unreviewed entries).

Sub-pathway: L-tryptophan from chorismate
Step 1 of 5: anthranilate synthase (EC 4.1.3.27). Genes: trpE (APY04_1737, A0A120CW88)
  chorismate + L-glutamine = anthranilate + pyruvate + L-glutamate + H(+) [RHEA:21732]
Step 2 of 5: anthranilate phosphoribosyltransferase (EC 2.4.2.18). Genes: trpD (APY04_1742, A0A109BI95)
  N-(5-phospho-beta-D-ribosyl)anthranilate + diphosphate = 5-phospho-alpha-D-ribose 1-diphosphate + anthranilate [RHEA:11768]
Step 3 of 5: phosphoribosylanthranilate isomerase (EC 5.3.1.24). Genes: trpF (APY04_1228, A0A125NVJ8)
  N-(5-phospho-beta-D-ribosyl)anthranilate = 1-(2-carboxyphenylamino)-1-deoxy-D-ribulose 5-phosphate [RHEA:21540]
Step 4 of 5: indole-3-glycerol-phosphate synthase (EC 4.1.1.48). Genes: trpC (APY04_1745, A0A109BHM7)
  1-(2-carboxyphenylamino)-1-deoxy-D-ribulose 5-phosphate + H(+) = (1S,2R)-1-C-(indol-3-yl)glycerol 3-phosphate + CO2 + H2O [RHEA:23476]
Step 5 of 5: tryptophan synthase (EC 4.2.1.20). Genes: trpA (APY04_1226, A0A120CWV6), trpB (APY04_1227, A0A125NVJ7)
  (1S,2R)-1-C-(indol-3-yl)glycerol 3-phosphate + L-serine = D-glyceraldehyde 3-phosphate + L-tryptophan + H2O [RHEA:10532]

Pathway: L-tryptophan biosynthesis (amino-acid biosynthesis) in Hyphomicrobium sulfonivorans.
